# Vancomycin resistance - Pseudohongiella spirulinae
KEGG pathway pspi01502
Organism: Pseudohongiella spirulinae (Prokaryotes > Bacteria > other Gammaproteobacteria > Pseudohongiella)
The steps and any description are KEGG's general ones. This genome's genes are matched to them by orthology.
Class: Human Diseases > Drug resistance: antimicrobial

Vancomycin (VCM) is a glycopeptide antibiotic agent that inhibits the synthesis of peptidolgycan in the production of bacterial cell walls. It is active in most Gram-positive bacteria and acts by binding to the D-Ala-D-Ala C-terminus of pentapeptide, thus blocking the addition of subunits to the peptidoglycan backbone. The resistance to VCM was first described among enterococci in the late 1980s in Europe. Subsequently, vancomycin-resistant enteococci (VRE) have been observed in many countries. The genes encoding resistance are carried on plasmids that can tranfer themselves from cell to cell and on tranponsons that can jump from plamids to the chromosome. Up to now, at least six resistance operon types are characterized, namely VanA, VanB, VanC, VanD, VanE and VanG. The VanA and VanB operons are detected on plasmids or in the chromosome, whereas the rest are found in the chromosome. In addition, Streptomyces, which is non-pathogenic, non-glycopeptide-producing actinomycete, also shows high-level resistance to VCM. In Streptomyces, novel genes (vanK and vanJ) are characterized with no counterparts found in the resistance clusters of pathogenic bacteria. The expression of vancomycin resistance pathway is induced by the VanS-VanR two component system, and D-Ala-D-Lac or D-Ala-D-Ser dipsipeptides are formed in place of D-Ala-D-Ala dipeptide. Thus, VCM cannot bind to pentadepsipeptide[D-Lac] or pentadepsipeptide[D-Ser]. The D-Ala-D-Lac variation shows high levels of resistance to VCM, especially in VanA type, wheras the D-Ala-D-Ser variation shows low levels of resistance. The modified pepidoglycan can interact with cross-linking enzymes (PBPs), thus cell wall is successfully formed.

[Genes]
PS2015_2029: D-alanyl-D-alanine dipeptidase [K08641; EC 3.4.13.22]
PS2015_2293: D-alanine--D-alanine ligase [K01921; EC 6.3.2.4]
PS2015_650: Alanine racemase [K01775; EC 5.1.1.1]
PS2015_2299: UDP-N-acetylmuramoyl-tripeptide--D-alanyl-D-alanine ligase [K01929; EC 6.3.2.10]
PS2015_2298: Phospho-N-acetylmuramoyl-pentapeptide-transferase [K01000; EC 2.7.8.13]
PS2015_2295: UDP-N-acetylglucosamine--N-acetylmuramyl-(pentapeptide) pyrophosphoryl-undecaprenol N-acetylglucosamine transferase [K02563; EC 2.4.1.227]
PS2015_2189: peptidase [K07260; EC 3.4.17.14]
